Pathway: Monobactam biosynthesis - Stutzerimonas balearica
KEGG pathway pbm00261
Organism: Stutzerimonas balearica (Prokaryotes > Bacteria > other Gammaproteobacteria > Stutzerimonas)
Projected from a reference pathway through KEGG orthologs, so not all of it need apply to this organism.
Class: Metabolism > Biosynthesis of other secondary metabolites

[Reactions]
L-Aspartate => 4-Phospho-L-aspartate. ATP + L-Aspartate <=> ADP + 4-Phospho-L-aspartate (R00480, EC 2.7.2.4). Catalysed by aspartate kinase: CL52_06735, CL52_19830.
Sulfate => Adenylyl sulfate. ATP + Sulfate <=> Diphosphate + Adenylyl sulfate (R00529, EC 2.7.7.4). Catalysed by bifunctional enzyme CysN/CysC: CL52_16105; sulfate adenylyltransferase subunit 2: CL52_16110.
Pyruvate + L-Aspartate 4-semialdehyde => (2S,4S)-4-Hydroxy-2,3,4,5-tetrahydrodipicolinate. L-Aspartate 4-semialdehyde + Pyruvate <=> (2S,4S)-4-Hydroxy-2,3,4,5-tetrahydrodipicolinate + H2O (R10147, EC 4.3.3.7). Catalysed by 4-hydroxy-tetrahydrodipicolinate synthase: CL52_13750.
(2S,4S)-4-Hydroxy-2,3,4,5-tetrahydrodipicolinate => 2,3,4,5-Tetrahydrodipicolinate. 2,3,4,5-Tetrahydrodipicolinate + NAD+ + H2O <=> (2S,4S)-4-Hydroxy-2,3,4,5-tetrahydrodipicolinate + NADH + H+ (R04198, EC 1.17.1.8). Catalysed by 4-hydroxy-tetrahydrodipicolinate reductase: CL52_04425.
(2S,4S)-4-Hydroxy-2,3,4,5-tetrahydrodipicolinate => 2,3,4,5-Tetrahydrodipicolinate. 2,3,4,5-Tetrahydrodipicolinate + NADP+ + H2O <=> (2S,4S)-4-Hydroxy-2,3,4,5-tetrahydrodipicolinate + NADPH + H+ (R04199, EC 1.17.1.8). Catalysed by 4-hydroxy-tetrahydrodipicolinate reductase: CL52_04425.

[Other genes on the map]
CL52_11700: aspartate-semialdehyde dehydrogenase [K00133; EC 1.2.1.11]
